Leukocyte transendothelial migration - Camelus dromedarius (Arabian camel)
KEGG pathway cdk04670
Organism: Camelus dromedarius (Arabian camel) (Eukaryotes > Animals > Mammals > Artiodactyla)
The steps and any description are KEGG's general ones. This genome's genes are matched to them by orthology.
Class: Organismal Systems > Immune system

Leukocyte migaration from the blood into tissues is vital for immune surveillance and inflammation. During this diapedesis of leukocytes, the leukocytes bind to endothelial cell adhesion molecules (CAM) and then migrate across the vascular endothelium. A leukocyte adherent to CAMs on the endothelial cells moves forward by leading-edge protrusion and retraction of its tail. In this process, alphaL /beta2 integrin activates through Vav1, RhoA, which subsequently activates the kinase p160ROCK. ROCK activation leads to MLC phosphorylation, resulting in retraction of the actin cytoskeleton. Moreover, Leukocytes activate endothelial cell signals that stimulate endothelial cell retraction during localized dissociation of the endothelial cell junctions. ICAM-1-mediated signals activate an endothelial cell calcium flux and PKC, which are required for ICAM-1 dependent leukocyte migration. VCAM-1 is involved in the opening of the "endothelial passage" through which leukocytes can extravasate. In this regard, VCAM-1 ligation induces NADPH oxidase activation and the production of reactive oxygen species (ROS) in a Rac-mediated manner, with subsequent activation of matrix metallopoteinases and loss of VE-cadherin-mediated adhesion.

Interactions and regulation (reference wiring, genes placed by orthology):
Key: -> activation, -| inhibition, => induced expression, =| repressed expression, --- binding, -+- dissociation, ..> indirect effect, -/- lost interaction, ... state change.
RAPGEF4/RAPGEF3 -> the complex of RAP1A/RAP1B + RASSF5
the complex of RAP1A/RAP1B + RASSF5 -> the complex of ITGB1 + ITGA4; the complex of ITGAL + ITGB2; the complex of ITGAM + ITGB2
the complex of ITGAL + ITGB2 -> VAV3/VAV1/VAV2
the complex of ITGAL + ITGB2 ..> PTK2B
VAV3/VAV1/VAV2 -> RHOA
RHOA -> ROCK1/ROCK2
ROCK1/ROCK2 -> MYL2 group (MYL2, MYL5, MYL7, MYL9, MYL10, MYL11, 105086067 [MYL12], 105086071 [MYL12])
PTK2B ..> VAV3/VAV1/VAV2
VAV3/VAV1/VAV2 -> RAC2; CDC42
JAM3 --- the complex of ITGB2 + ITGAM
F11R --- the complex of ITGB2 + ITGAL
VCAM1 --- the complex of ITGB1 + ITGA4; MSN/EZR/116158162 [MSN]
VCAM1 ..> PIK3CA group (PIK3CA, PIK3CB, PIK3CD, PIK3R1, PIK3R3, PIK3R2)
MSN/EZR/116158162 [MSN] ..> ACTB group (ACTB, ACTG1, 105104077 [ACTB_G1], 105105716 [ACTB_G1], 116150665 [ACTB_G1])
MSN/EZR/116158162 [MSN] --- ICAM1
ICAM1 --- the complex of ITGAL + ITGB2
ICAM1 -> PLCG1/PLCG2
ICAM1 ..> RHOA
RHOA ..> PTK2; PXN; BCAR1
ROCK1/ROCK2 -> MYL2 group (phosphorylation)
MYL2 group -> ACTB group
ACTB group --- CTNNA1/CTNNA3/CTNNA2
CTNNA1/CTNNA3/CTNNA2 --- CTNNB1
THY1 --- the complex of ITGAM + ITGB2
THY1 -| ARHGAP35/ARHGAP5
ARHGAP35/ARHGAP5 -| RHOA
CXCL12 --- CXCR4
CXCR4 --- GNAI3/GNAI2/GNAI1
CXCR4 ..> PTK2B
GNAI3/GNAI2/GNAI1 -> PIK3CA group
PIK3CA group -> ITK/TXK
ITK/TXK -> VAV3/VAV1/VAV2
JAM2 --- the complex of ITGB1 + ITGA4
CD99L2/CD99 --- CD99L2/CD99
PECAM1 --- CTNNB1
PECAM1 -+- PECAM1
PRKCA/PRKCB/PRKCG ..> PTK2; PXN; BCAR1
RAP1A/RAP1B -| RHOA; SIPA1
RAP1A/RAP1B --- AFDN
CLDN22 group (CLDN22, CLDN11, CLDN18, CLDN8, CLDN17, CLDN12, CLDN10, CLDN3, CLDN4, CLDN14, CLDN25, CLDN15, CLDN2, CLDN1, CLDN16, CLDN6, CLDN9, CLDN20, CLDN23, CLDN7, CLDN19, CLDN5, OCLN, ESAM, 105084464 [CLDN]) --- CLDN22 group
CDH5 --- CTNND1; CTNNB1
CDH5 -+- CDH5

Genes:
PIK3CA (105085928): phosphatidylinositol 4,5-bisphosphate 3-kinase catalytic subunit alpha isoform [K00922; EC 2.7.1.153]
PIK3CB (105086305): phosphatidylinositol 4,5-bisphosphate 3-kinase catalytic subunit beta isoform [K00922; EC 2.7.1.153]
PIK3CD (105107003): phosphatidylinositol 4,5-bisphosphate 3-kinase catalytic subunit delta isoform [K00922; EC 2.7.1.153]
PLCG1 (105085024): 1-phosphatidylinositol 4,5-bisphosphate phosphodiesterase gamma-1 isoform X1 [K01116; EC 3.1.4.11]
MMP2 (105097506): 72 kDa type IV collagenase isoform X1 [K01398; EC 3.4.24.24]
MMP9 (105087845): matrix metalloproteinase-9 [K01403; EC 3.4.24.35]
CTNNB1 (105084622): catenin beta-1 [K02105]
PIK3R1 (105084758): phosphatidylinositol 3-kinase regulatory subunit alpha isoform X1 [K02649]
PIK3R3 (105092913): phosphatidylinositol 3-kinase regulatory subunit gamma isoform X2 [K02649]
PIK3R2 (105101867): phosphatidylinositol 3-kinase regulatory subunit beta isoform X1 [K02649]
PRKCA (105092299): protein kinase C alpha type isoform X1 [K02677; EC 2.7.11.13]
CXCR4 (105092280): C-X-C chemokine receptor type 4 [K04189]
RAPGEF4 (105091096): rap guanine nucleotide exchange factor 4 isoform X5 [K04351]
RAP1A (105102039): ras-related protein Rap-1A [K04353]
CDC42 (105088868): cell division control protein 42 homolog isoform X1 [K04393]
MAPK11 (105090355): mitogen-activated protein kinase 11 [K04441; EC 2.7.11.24]
MAPK12 (105090356): mitogen-activated protein kinase 12 isoform X1 [K04441; EC 2.7.11.24]
MAPK13 (105101337): mitogen-activated protein kinase 13 isoform X2 [K04441; EC 2.7.11.24]
MAPK14 (105101338): mitogen-activated protein kinase 14 isoform X1 [K04441; EC 2.7.11.24]
RHOA (105087723): transforming protein RhoA [K04513]
ROCK1 (105086272): rho-associated protein kinase 1 [K04514; EC 2.7.11.39]
GNAI3 (105085647): guanine nucleotide-binding protein G(i) subunit alpha [K04630]
GNAI2 (105087520): guanine nucleotide-binding protein G(i) subunit alpha-2 [K04630]
GNAI1 (105100375): guanine nucleotide-binding protein G(i) subunit alpha-1 [K04630]
CTNND1 (105101219): catenin delta-1 isoform X2 [K05690]
CTNNA1 (105090749): catenin alpha-1 [K05691]
CTNNA3 (105093871): catenin alpha-3 isoform X1 [K05691]
CTNNA2 (105102327): LOW QUALITY PROTEIN: catenin alpha-2 [K05691]
105104077: actin-like [K05692]
ACTB (105104247): actin, cytoplasmic 1 [K05692]
105105716: actin, cytoplasmic 2 [K05692]
116150665: actin, cytoplasmic 1-like [K05692]
ACTG1 (116157849): LOW QUALITY PROTEIN: actin, cytoplasmic 2 [K05692]
ACTN1 (105086159): alpha-actinin-1 isoform X1 [K05699]
ACTN4 (105101782): alpha-actinin-4 isoform X1 [K05699]
VCL (105092450): vinculin isoform X1 [K05700]
AFDN (105091826): afadin [K05702]
ITGAL (105102736): integrin alpha-L isoform X4 [K05718]
ITGB1 (105100650): integrin beta-1 isoform X1 [K05719]
PTK2 (105095121): focal adhesion kinase 1 isoform X1 [K05725; EC 2.7.10.2]
BCAR1 (105085072): breast cancer anti-estrogen resistance protein 1 isoform X1 [K05726]
VAV3 (105085620): guanine nucleotide exchange factor VAV3 isoform X1 [K05730]
VAV1 (105087660): proto-oncogene vav [K05730]
VAV2 (105102810): LOW QUALITY PROTEIN: guanine nucleotide exchange factor VAV2 [K05730]
ARHGAP35 (105104034): rho GTPase-activating protein 35 isoform X1 [K05732]
PXN (105102004): paxillin isoform X1 [K05760]
MSN (105090659): LOW QUALITY PROTEIN: moesin [K05763]
116158162: moesin [K05763]
PLCG2 (105089440): 1-phosphatidylinositol 4,5-bisphosphate phosphodiesterase gamma-2 isoform X1 [K05859; EC 3.1.4.11]
PTK2B (105102240): protein-tyrosine kinase 2-beta isoform X1 [K05871; EC 2.7.10.2]
CLDN22 (105084462): claudin-22-like [K06087]
105084464: putative claudin-24 [K06087]
CLDN11 (105085954): claudin-11 [K06087]
CLDN18 (105086295): claudin-18 [K06087]
CLDN8 (105086791): claudin-8 [K06087]
CLDN17 (105086792): claudin-17 [K06087]
CLDN12 (105087374): claudin-12 [K06087]
CLDN10 (105089215): claudin-10 [K06087]
CLDN3 (105089676): claudin-3 [K06087]
CLDN4 (105089677): claudin-4 [K06087]
CLDN14 (105089840): claudin-14 [K06087]
CLDN25 (105091723): putative claudin-25 [K06087]
CLDN15 (105092389): claudin-15 [K06087]
CLDN2 (105095577): claudin-2 [K06087]
CLDN1 (105097546): claudin-1 [K06087]
CLDN16 (105097547): LOW QUALITY PROTEIN: claudin-16 [K06087]
CLDN6 (105099688): claudin-6 [K06087]
CLDN9 (105099689): claudin-9 [K06087]
CLDN20 (105100942): claudin-20 [K06087]
CLDN23 (105102353): claudin-23 [K06087]
CLDN7 (105103042): claudin-7 [K06087]
CLDN19 (105103355): claudin-19 isoform X1 [K06087]
CLDN5 (105106513): claudin-5 [K06087]
OCLN (105084770): occludin [K06088]
F11R (105100123): junctional adhesion molecule A [K06089]
VASP (105095447): vasodilator-stimulated phosphoprotein isoform X1 [K06274]
ITGAM (105089721): integrin alpha-M [K06461]
ITGB2 (105101515): LOW QUALITY PROTEIN: integrin beta-2 [K06464]
PECAM1 (105092312): platelet endothelial cell adhesion molecule [K06471]
ITGA4 (105098747): integrin alpha-4 isoform X1 [K06483]
ICAM1 (105087642): intercellular adhesion molecule 1 [K06490]
THY1 (105090133): thy-1 membrane glycoprotein [K06514]
CD99L2 (105088689): CD99 antigen [K06520]
CD99 (105097373): CD99 antigen [K06520]
VCAM1 (105084935): vascular cell adhesion protein 1 isoform X2 [K06527]
CDH5 (105093785): cadherin-5 isoform X1 [K06533]
JAM2 (105086812): junctional adhesion molecule B isoform X2 [K06735]
JAM3 (105104224): junctional adhesion molecule C [K06785]
ESAM (105094465): endothelial cell-selective adhesion molecule isoform X2 [K06787]
PTPN11 (105102551): tyrosine-protein phosphatase non-receptor type 11 isoform X3 [K07293; EC 3.1.3.48]
105105612: tyrosine-protein phosphatase non-receptor type 11-like [K07293; EC 3.1.3.48]
ITK (105095141): tyrosine-protein kinase ITK/TSK [K07363; EC 2.7.10.2]
RAP1B (105101089): ras-related protein Rap-1b [K07836]
RAC2 (105101582): ras-related C3 botulinum toxin substrate 2 isoform X1 [K07860]
RHOH (105089331): rho-related GTP-binding protein RhoH [K07873]
EZR (105103128): ezrin isoform X1 [K08007]
105104683: cytochrome b-245 light chain isoform X3 [K08009]
NCF2 (105096223): neutrophil cytosol factor 2 [K08010]
NCF1 (105089687): neutrophil cytosol factor 1 [K08011]
NCF4 (105105204): neutrophil cytosol factor 4 [K08012]
SIPA1 (105102637): LOW QUALITY PROTEIN: signal-induced proliferation-associated protein 1 [K08013]
RAPGEF3 (105103807): rap guanine nucleotide exchange factor 3 isoform X1 [K08014]
RASSF5 (105098663): LOW QUALITY PROTEIN: ras association domain-containing protein 5 [K08015]
TXK (105099939): tyrosine-protein kinase TXK [K08016; EC 2.7.10.2]
CXCL12 (105084484): stromal cell-derived factor 1 isoform X1 [K10031]
MYL2 (105102482): myosin regulatory light chain 2, ventricular/cardiac muscle isoform [K10351]
MYL5 (105100801): myosin light chain 5 [K12753]
MYL7 (105092329): myosin regulatory light chain 2, atrial isoform [K12754]
MYL9 (105084979): myosin regulatory light polypeptide 9 [K12755]
MYL10 (105092385): myosin regulatory light chain 10 [K12756]
105086067: myosin regulatory light chain 12B [K12757]
105086071: myosin regulatory light polypeptide 9 isoform X1 [K12757]
MYL11 (105102741): myosin regulatory light chain 2, skeletal muscle isoform [K12758]
ARHGAP5 (105094179): rho GTPase-activating protein 5 isoform X1 [K13709]
ROCK2 (105091254): rho-associated protein kinase 2 isoform X1 [K17388; EC 2.7.11.39]
PRKCB (105094833): protein kinase C beta type isoform X1 [K19662; EC 2.7.11.13]
PRKCG (105103265): protein kinase C gamma type [K19663; EC 2.7.11.13]
CYBB (105101594): cytochrome b-245 heavy chain [K21421; EC 1.-.-.-]
